Steroid biosynthesis - Ahaetulla prasina (Asian vine snake)
KEGG pathway apri00100
Organism: Ahaetulla prasina (Asian vine snake) (Eukaryotes > Animals > Reptiles > Squamata)
Derived from the reference map by orthology, which does not show that the pathway is active here.
Class: Metabolism > Lipid metabolism

Cholesterol biosynthesis, FPP => cholesterol (module M00101, complete in this genome):
1. trans,trans-Farnesyl diphosphate => Presqualene diphosphate. 2 trans,trans-Farnesyl diphosphate <=> Diphosphate + Presqualene diphosphate (R00702, EC 2.5.1.21). Catalysed by farnesyl-diphosphate farnesyltransferase: FDFT1 (131189043).
2. Presqualene diphosphate => Squalene. Presqualene diphosphate + NADPH + H+ <=> Diphosphate + Squalene + NADP+ (R02872, EC 2.5.1.21). Catalysed by farnesyl-diphosphate farnesyltransferase: FDFT1.
3. Squalene => (S)-2,3-Epoxysqualene. Squalene + Oxygen + [Reduced NADPH---hemoprotein reductase] <=> (S)-2,3-Epoxysqualene + [Oxidized NADPH---hemoprotein reductase] + H2O (R02874, EC 1.14.14.17). Catalysed by squalene monooxygenase: SQLE (131196376).
4. (S)-2,3-Epoxysqualene <=> Lanosterol (R03199, EC 5.4.99.7). Catalysed by lanosterol synthase: LSS (131199205).
5. Lanosterol => 4,4-Dimethyl-5alpha-cholesta-8,14,24-trien-3beta-ol. Lanosterol + 3 [Reduced NADPH---hemoprotein reductase] + 3 Oxygen <=> 4,4-Dimethyl-5alpha-cholesta-8,14,24-trien-3beta-ol + Formate + 3 [Oxidized NADPH---hemoprotein reductase] + 4 H2O (R05640, EC 1.14.14.154). Catalysed by sterol 14alpha-demethylase: 131196608.
6. 4,4-Dimethyl-5alpha-cholesta-8,14,24-trien-3beta-ol => 14-Demethyllanosterol. 14-Demethyllanosterol + NADP+ <=> 4,4-Dimethyl-5alpha-cholesta-8,14,24-trien-3beta-ol + NADPH + H+ (R05639, EC 1.3.1.70). Catalysed by Delta14-sterol reductase: TM7SF2 (131186861); Delta14-sterol reductase (lamin-B receptor): LBR (131189354).
7. 14-Demethyllanosterol => 4alpha-Methylzymosterol-4-carboxylate. 14-Demethyllanosterol + 6 Ferrocytochrome b5 + 3 Oxygen + 6 H+ <=> 4alpha-Methylzymosterol-4-carboxylate + 6 Ferricytochrome b5 + 4 H2O (R07509, EC 1.14.18.9). Catalysed by methylsterol monooxygenase: MSMO1 (131203163).
8. 4alpha-Methylzymosterol-4-carboxylate => 3-Keto-4-methylzymosterol. 4alpha-Methylzymosterol-4-carboxylate + NADP+ <=> 3-Keto-4-methylzymosterol + NADPH + H+ + CO2 (R07494, EC 1.1.1.170). Catalysed by sterol-4alpha-carboxylate 3-dehydrogenase (decarboxylating): NSDHL (131204927).
9. 3-Keto-4-methylzymosterol => 4alpha-Methylzymosterol. 3-Keto-4-methylzymosterol + NADPH + H+ <=> 4alpha-Methylzymosterol + NADP+ (R07495, EC 1.1.1.270). Catalysed by 17beta-estradiol 17-dehydrogenase / 3beta-hydroxysteroid 3-dehydrogenase: HSD17B7 (131195814).
10. 4alpha-Methylzymosterol => 4alpha-Carboxy-5alpha-cholesta-8,24-dien-3beta-ol. 4alpha-Methylzymosterol + 6 Ferrocytochrome b5 + 3 Oxygen + 6 H+ <=> 4alpha-Carboxy-5alpha-cholesta-8,24-dien-3beta-ol + 6 Ferricytochrome b5 + 4 H2O (R12403, EC 1.14.18.9). Catalysed by methylsterol monooxygenase: MSMO1.
11. 4alpha-Carboxy-5alpha-cholesta-8,24-dien-3beta-ol => Zymosterone. 4alpha-Carboxy-5alpha-cholesta-8,24-dien-3beta-ol + NADP+ <=> Zymosterone + NADPH + H+ + CO2 (R12404, EC 1.1.1.170). Catalysed by sterol-4alpha-carboxylate 3-dehydrogenase (decarboxylating): NSDHL.
12. Zymosterone => Zymosterol. Zymosterone + NADPH + H+ <=> Zymosterol + NADP+ (R12405, EC 1.1.1.270). Catalysed by 17beta-estradiol 17-dehydrogenase / 3beta-hydroxysteroid 3-dehydrogenase: HSD17B7.
13. Zymosterol <=> 5alpha-Cholest-8-en-3beta-ol. Zymosterol + NADPH + H+ <=> 5alpha-Cholest-8-en-3beta-ol + NADP+ (R07498, EC 1.3.1.72). Catalysed by Delta24-sterol reductase: DHCR24 (131196311).
14. 5alpha-Cholest-8-en-3beta-ol => Lathosterol. Lathosterol <=> 5alpha-Cholest-8-en-3beta-ol (R03353, EC 5.3.3.5). Catalysed by cholestenol Delta-isomerase: EBP (131189921).
15. Lathosterol => 7-Dehydrocholesterol. Lathosterol + 2 Ferrocytochrome b5 + Oxygen + 2 H+ <=> 7-Dehydrocholesterol + 2 Ferricytochrome b5 + 2 H2O (R07215, EC 1.14.19.20). Catalysed by Delta7-sterol 5-desaturase: SC5D (131203777).
16. 7-Dehydrocholesterol => Cholesterol. Cholesterol + NAD+ <=> 7-Dehydrocholesterol + NADH + H+ (R01451, EC 1.3.1.21). Catalysed by 7-dehydrocholesterol reductase: DHCR7 (131187160). Alternatively: Cholesterol + NADP+ <=> 7-Dehydrocholesterol + NADPH + H+ (R01456, EC 1.3.1.21). Catalysed by 7-dehydrocholesterol reductase: DHCR7.

Cholecalciferol biosynthesis (module M00103, complete in this genome):
1. 7-Dehydrocholesterol => Vitamin D3. 7-Dehydrocholesterol + hn <=> Vitamin D3 (R03311). Non-enzymatic.
2. Vitamin D3 => Calcidiol. Calcidiol + [Oxidized NADPH---hemoprotein reductase] + H2O <=> Vitamin D3 + [Reduced NADPH---hemoprotein reductase] + Oxygen (R03611, EC 1.14.14.24). Catalysed by vitamin D 25-hydroxylase: 131185997.
3. Calcidiol => Calcitriol. Calcidiol + 2 Reduced adrenal ferredoxin + 2 H+ + Oxygen <=> Calcitriol + Oxidized adrenal ferredoxin + H2O (R03610, EC 1.14.15.18). Catalysed by calcidiol 1-monooxygenase (25-hydroxyvitamin D3 1alpha-hydroxylase): 131191545.

Further reactions:
* Obtusifoliol => 4alpha-Methyl-5alpha-ergosta-8,14,24(28)-trien-3beta-ol. Obtusifoliol + 3 [Reduced NADPH---hemoprotein reductase] + 3 Oxygen <=> 4alpha-Methyl-5alpha-ergosta-8,14,24(28)-trien-3beta-ol + Formate + 3 [Oxidized NADPH---hemoprotein reductase] + 4 H2O (R05731, EC 1.14.14.154). Catalysed by sterol 14alpha-demethylase: 131196608.
* 4alpha-Methyl-5alpha-ergosta-8,14,24(28)-trien-3beta-ol => 4alpha-Methylfecosterol. 4alpha-Methyl-5alpha-ergosta-8,14,24(28)-trien-3beta-ol + NADPH + H+ <=> 4alpha-Methylfecosterol + NADP+ (R07483, EC 1.3.1.70). Catalysed by Delta14-sterol reductase: TM7SF2.
* 4alpha-Methylfecosterol <=> 24-Methylenelophenol (R07484, EC 5.3.3.5). Catalysed by cholestenol Delta-isomerase: EBP.
* Delta7-Avenasterol => 5-Dehydroavenasterol. Delta7-Avenasterol + 2 Ferrocytochrome b5 + Oxygen + 2 H+ <=> 5-Dehydroavenasterol + 2 Ferricytochrome b5 + 2 H2O (R07486, EC 1.14.19.20). Catalysed by Delta7-sterol 5-desaturase: SC5D.
* 5-Dehydroavenasterol <=> Isofucosterol (R07487, EC 1.3.1.21). Catalysed by 7-dehydrocholesterol reductase: DHCR7.
* Isofucosterol => beta-Sitosterol. Isofucosterol + NADPH + H+ <=> beta-Sitosterol + NADP+ (R07488, EC 1.3.1.-). Catalysed by Delta24-sterol reductase: DHCR24.
* Episterol => 5-Dehydroepisterol. Episterol + 2 Ferrocytochrome b5 + Oxygen + 2 H+ <=> 5-Dehydroepisterol + 2 Ferricytochrome b5 + 2 H2O (R07491, EC 1.14.19.20). Catalysed by Delta7-sterol 5-desaturase: SC5D.
* 5-Dehydroepisterol <=> 24-Methylenecholesterol (R07492, EC 1.3.1.21). Catalysed by 7-dehydrocholesterol reductase: DHCR7.
* 24-Methylenecholesterol => Campesterol. 24-Methylenecholesterol + NADPH + H+ <=> Campesterol + NADP+ (R07493, EC 1.3.1.-). Catalysed by Delta24-sterol reductase: DHCR24.
* Episterol => 5,7,24(28)-Ergostatrienol. Episterol + 2 Ferrocytochrome b5 + Oxygen + 2 H+ <=> 5,7,24(28)-Ergostatrienol + 2 Ferricytochrome b5 + 2 H2O (R07505). Catalysed by Delta7-sterol 5-desaturase: SC5D.
* 24-Methylenecholesterol => 24-epi-Campesterol. 24-Methylenecholesterol + NADPH + H+ <=> 24-epi-Campesterol + NADP+ (R11096, EC 1.3.1.-). Catalysed by Delta24-sterol reductase: DHCR24.
* Lanosterol <=> 24,25-Dihydrolanosterol. Lanosterol + NADPH + H+ <=> 24,25-Dihydrolanosterol + NADP+ (R03689, EC 1.3.1.72). Catalysed by Delta24-sterol reductase: DHCR24.
* Lanosterol => 4,4-Dimethyl-5alpha-cholesta-8,14,24-trien-3beta-ol. Lanosterol + 6 Reduced ferredoxin + 6 H+ + 3 Oxygen <=> 4,4-Dimethyl-5alpha-cholesta-8,14,24-trien-3beta-ol + Formate + 6 Oxidized ferredoxin + 4 H2O (R12323, EC 1.14.15.36). Catalysed by sterol 14alpha-demethylase: 131196608.
* 14-Demethyllanosterol <=> 4,4-Dimethyl-5alpha-cholesta-8-en-3beta-ol. 14-Demethyllanosterol + NADPH + H+ <=> 4,4-Dimethyl-5alpha-cholesta-8-en-3beta-ol + NADP+ (R07499, EC 1.3.1.72). Catalysed by Delta24-sterol reductase: DHCR24.
* Zymosterol <=> 5alpha-Cholesta-7,24-dien-3beta-ol (R04804, EC 5.3.3.5). Catalysed by cholestenol Delta-isomerase: EBP.
* 7-Dehydrodesmosterol <=> 7-Dehydrocholesterol. 7-Dehydrodesmosterol + NADPH + H+ <=> 7-Dehydrocholesterol + NADP+ (R07507, EC 1.3.1.72). Catalysed by Delta24-sterol reductase: DHCR24.
* Lathosterol <=> 5alpha-Cholesta-7,24-dien-3beta-ol. Lathosterol + NADP+ <=> 5alpha-Cholesta-7,24-dien-3beta-ol + NADPH + H+ (R05703, EC 1.3.1.72). Catalysed by Delta24-sterol reductase: DHCR24.
* Cholesterol <=> Desmosterol. Cholesterol + NADP+ <=> Desmosterol + H+ + NADPH (R01457, EC 1.3.1.72). Catalysed by Delta24-sterol reductase: DHCR24.
* Cholesterol <=> Cholesterol ester. Acyl-CoA + Cholesterol <=> CoA + Cholesterol ester (R01461, EC 2.3.1.26). Catalysed by sterol O-acyltransferase: 131190602, 131192136, SOAT1 (131195380).
* Cholesterol ester => Cholesterol. Cholesterol ester + H2O <=> Cholesterol + Fatty acid (R01462, EC 3.1.1.13). Catalysed by lysosomal acid lipase/cholesteryl ester hydrolase: LIPA (131200393), 131200804, 131200808, 131200921; bile salt-stimulated lipase: CEL (131186090).
* Calcidiol => Secalciferol. Calcidiol + 2 Reduced adrenal ferredoxin + 2 H+ + Oxygen <=> Secalciferol + 2 Oxidized adrenal ferredoxin + H2O (R09516, EC 1.14.15.16). Catalysed by vitamin D3 24-hydroxylase: 131195709.
* Calcitriol => Calcitetrol. Calcitriol + 2 Reduced adrenal ferredoxin + 2 H+ + Oxygen <=> Calcitetrol + 2 Oxidized adrenal ferredoxin + H2O (R09515, EC 1.14.15.16). Catalysed by vitamin D3 24-hydroxylase: 131195709.

Modules complete in this genome:
* Cholecalciferol biosynthesis (M00103)
* Cholesterol biosynthesis, FPP => cholesterol (M00101)
